# Chlorocyclohexane and chlorobenzene degradation - Chromobacterium sp. ATCC 53434
KEGG pathway chro00361
Organism: Chromobacterium sp. ATCC 53434 (Prokaryotes > Bacteria > Betaproteobacteria > Chromobacterium)
Genes are placed on KEGG's reference pathway by orthology. The organism may not use every step.
Class: Metabolism > Xenobiotics biodegradation and metabolism

Reactions:
2-Chloromaleylacetate => 2-Maleylacetate. 2-Chloromaleylacetate + NADH <=> 2-Maleylacetate + NAD+ + Cl- (R05355, EC 1.3.1.32). Catalysed by maleylacetate reductase: CXB49_05330.
Benzene-1,2,4-triol => 2-Maleylacetate. Benzene-1,2,4-triol + Oxygen <=> 2-Maleylacetate (R03891, EC 1.13.11.37). Catalysed by hydroxyquinol 1,2-dioxygenase: CXB49_05325.
2,5-Dichloro-carboxymethylenebut-2-en-4-olide => 2,5-Dichloro-4-oxohex-2-enedioate. 2,5-Dichloro-carboxymethylenebut-2-en-4-olide + H2O <=> 2,5-Dichloro-4-oxohex-2-enedioate (R06835, EC 3.1.1.45). Catalysed by carboxymethylenebutenolidase: CXB49_05445.
2,5-Dichloro-4-oxohex-2-enedioate => 2-Chloro-3-oxoadipate. 2,5-Dichloro-4-oxohex-2-enedioate + 2 NADH + 2 H+ <=> 2-Chloro-3-oxoadipate + Hydrochloric acid + 2 NAD+ (R06848, EC 1.3.1.32). Catalysed by maleylacetate reductase: CXB49_05330.
Chloroacetic acid => Glycolate. Chloroacetic acid + H2O <=> Glycolate + Hydrochloric acid (R05287, EC 3.8.1.2). Catalysed by 2-haloacid dehalogenase: CXB49_01260.
cis-2-Chloro-4-carboxymethylenebut-2-en-1,4-olide => 2-Chloromaleylacetate. cis-2-Chloro-4-carboxymethylenebut-2-en-1,4-olide + H2O <=> 2-Chloromaleylacetate (R05511, EC 3.1.1.45). Catalysed by carboxymethylenebutenolidase: CXB49_05445.
trans-4-Carboxymethylenebut-2-en-4-olide => 2-Maleylacetate. trans-4-Carboxymethylenebut-2-en-4-olide + H2O <=> 2-Maleylacetate (R06838, EC 3.1.1.45). Catalysed by carboxymethylenebutenolidase: CXB49_05445.
cis-4-Carboxymethylenebut-2-en-4-olide => 2-Maleylacetate. cis-4-Carboxymethylenebut-2-en-4-olide + H2O <=> 2-Maleylacetate (R03893, EC 3.1.1.45). Catalysed by carboxymethylenebutenolidase: CXB49_05445.
Protoanemonin => cis-Acetylacrylate. Protoanemonin + H2O <=> cis-Acetylacrylate (R05510, EC 3.1.1.45). Catalysed by carboxymethylenebutenolidase: CXB49_05445.
2,3,5-Trichlorodienelactone => 2,3,5-Trichloromaleylacetate. 2,3,5-Trichlorodienelactone + H2O <=> 2,3,5-Trichloromaleylacetate (R09136, EC 3.1.1.45). Catalysed by carboxymethylenebutenolidase: CXB49_05445.
2,3,5-Trichloromaleylacetate => 2,4-Dichloro-3-oxoadipate. 2,3,5-Trichloromaleylacetate + 2 NADH + 2 H+ <=> 2,4-Dichloro-3-oxoadipate + 2 NAD+ + Hydrochloric acid (R09137, EC 1.3.1.32). Catalysed by maleylacetate reductase: CXB49_05330.
2,3,5-Trichloromaleylacetate => 2,4-Dichloro-3-oxoadipate. 2,3,5-Trichloromaleylacetate + 2 NADPH + 2 H+ <=> 2,4-Dichloro-3-oxoadipate + 2 NADP+ + Hydrochloric acid (R09138, EC 1.3.1.32). Catalysed by maleylacetate reductase: CXB49_05330.
